Galactose metabolism in Nocardiopsis composta

Class: Carbohydrate metabolism. Proteins placed by automatic annotation (unreviewed entries).

Member: galactokinase (EC 2.7.1.6). Genes: galK (HDA36_004094, A0A7W8QQE6)
  alpha-D-galactose + ATP = alpha-D-galactose 1-phosphate + ADP + H(+) [RHEA:13553]
Member: UDP-glucose--hexose-1-phosphate uridylyltransferase (EC 2.7.7.12). Genes: HDA36_004096 (A0A7W8QP12)
  alpha-D-galactose 1-phosphate + UDP-alpha-D-glucose = alpha-D-glucose 1-phosphate + UDP-alpha-D-galactose [RHEA:13989]
Member: UDP-glucose 4-epimerase (EC 5.1.3.2). Genes: HDA36_003081 (A0A7W8QM59), HDA36_004095 (A0A7W8QPB6)
  UDP-alpha-D-glucose = UDP-alpha-D-galactose [RHEA:22168]
